Organism: Marchantia polymorpha
Source: MapMan bin assignment (PLAZA 5.0)

Genes assigned to this bin (1):
- Mapoly0057s0046

MapMan bin: Lipid metabolism > lipid degradation > fatty acid degradation > auxiliary degradation activities > dienoyl-CoA reductase
Identifier: 5.7.3.5.3
Parent bin: Lipid metabolism > lipid degradation > fatty acid degradation > auxiliary degradation activities
